EMBL GEMs Halomonas desiderata SP1: Nucleotide Salvage Pathway
Organism: Halomonas desiderata SP1
93 reactions and 69 genes.
The model file names no subsystems; reactions are grouped by the subsystem or pathway that their identifiers have in BiGG, VMH, KEGG or MetaCyc, so a group may be only a fragment of its pathway.

1. Adenylate kinase (ADK1), EC 2.7.4.3
   AMP + ATP <=> 2 ADP  (cytosol)
   Genes: adk

2. Adentylate kinase (GTP) (ADK3), EC 2.7.4.4
   AMP + GTP <=> ADP + GDP  (cytosol)
   Genes: adk

3. Ap4A synthetase (AP4AS), EC 2.7.7
   2 ATP + H+ => P1,P4-Bis(5'-adenosyl) tetraphosphate + Diphosphate  (cytosol)
   Genes: lysS

4. Ap4A hydrolase (AP4AH), EC 3.6.1.41
   P1,P4-Bis(5'-adenosyl) tetraphosphate + H2O => 2 ADP + 2 H+  (cytosol)
   Genes: C4S71_RS07530

5. ATP amine hydrolysis (spontaneous) (ATPHs), EC 3.5.4.18
   ATP + H+ + H2O => ITP + Ammonium  (cytosol)
   Genes: none (spontaneous)

6. Adentylate kinase (ITP) (ADK4)
   AMP + ITP <=> ADP + IDP  (cytosol)
   Genes: adk

7. Nucleoside triphosphate pyrophosphorylase (itp) (NTPP9), EC 3.6.1.8
   H2O + ITP => H+ + IMP + Diphosphate  (cytosol)
   Genes: WP_086510205.1

8. 5'-nucleotidase (IMP) (NTD11), EC 3.1.3.5
   H2O + IMP => Inosine + Phosphate  (cytosol)
   Genes: WP_086509391.1

9. Inosine hydrolase (INSH), EC 3.2.2.8
   H2O + Inosine => Hypoxanthine + D-Ribose  (cytosol)
   Genes: C4S71_RS01770

10. Hypoxanthine dehydrogenase (HXAND), EC 1.17.1.4
   H2O + Hypoxanthine + Nicotinamide adenine dinucleotide => H+ + Nicotinamide adenine dinucleotide - reduced + Xanthine  (cytosol)
   Genes: WP_010629565.1 or WP_086510874.1 or (WP_086511683.1 and WP_086511711.1)

11. Purine-nucleoside phosphorylase (Xanthosine) (PUNP7), EC 2.4.2.1
   Phosphate + Xanthosine <=> Alpha-D-Ribose 1-phosphate + Xanthine  (cytosol)
   Genes: WP_086510571.1

12. Purine-nucleoside phosphorylase (Adenosine) (PUNP1), EC 2.4.2.1
   Adenosine + Phosphate <=> Adenine + Alpha-D-Ribose 1-phosphate  (cytosol)
   Genes: WP_086510571.1

13. Adenine phosphoribosyltransferase (ADPT), EC 2.4.2.8
   Adenine + 5-Phospho-alpha-D-ribose 1-diphosphate => AMP + Diphosphate  (cytosol)
   Genes: C4S71_RS00280

14. Purine-nucleoside phosphorylase (Deoxyadenosine) (PUNP2), EC 2.4.2.1
   Deoxyadenosine + Phosphate <=> 2-Deoxy-D-ribose 1-phosphate + Adenine  (cytosol)
   Genes: WP_086510571.1

15. Deoxyuridine phosphorylase (DURIPP), EC 2.4.2.4
   Deoxyuridine + Phosphate <=> 2-Deoxy-D-ribose 1-phosphate + Uracil  (cytosol)
   Genes: WP_086510571.1 or WP_086510573.1 or C4S71_RS14940

16. Purine-nucleoside phosphorylase (Deoxyguanosine) (PUNP4), EC 2.4.2.4
   Deoxyguanosine + Phosphate <=> 2-Deoxy-D-ribose 1-phosphate + Guanine  (cytosol)
   Genes: WP_086510571.1

17. Purine-nucleoside phosphorylase (Deoxyinosine) (PUNP6), EC 2.4.2.4
   Deoxyinosine + Phosphate <=> 2-Deoxy-D-ribose 1-phosphate + Hypoxanthine  (cytosol)
   Genes: WP_086510571.1

18. Thymidine phosphorylase (TMDPP), EC 2.4.2.4
   Phosphate + Thymidine <=> 2-Deoxy-D-ribose 1-phosphate + Thymine  (cytosol)
   Genes: WP_086510573.1 or C4S71_RS14940

19. Hypoxanthine phosphoribosyltransferase (Hypoxanthine) (HXPRT), EC 2.4.2.8
   Hypoxanthine + 5-Phospho-alpha-D-ribose 1-diphosphate => IMP + Diphosphate  (cytosol)
   Genes: gpt or C4S71_RS00380

20. Purine-nucleoside phosphorylase (Inosine) (PUNP5), EC 2.4.2.15
   Inosine + Phosphate <=> Hypoxanthine + Alpha-D-Ribose 1-phosphate  (cytosol)
   Genes: WP_086510571.1

21. Purine-nucleoside phosphorylase (Guanosine) (PUNP3), EC 2.4.2.15
   Guanosine + Phosphate <=> Guanine + Alpha-D-Ribose 1-phosphate  (cytosol)
   Genes: WP_086510571.1

22. Guanine deaminase (GUAD), EC 3.5.4.3
   Guanine + H+ + H2O => Ammonium + Xanthine  (cytosol)
   Genes: WP_086511685.1

23. Xanthine dehydrogenase (XAND), EC 1.17.1.4
   H2O + Nicotinamide adenine dinucleotide + Xanthine => H+ + Nicotinamide adenine dinucleotide - reduced + Urate  (cytosol)
   Genes: WP_010629565.1 or WP_086508599.1 or WP_086510874.1 or (WP_086511683.1 and WP_086511711.1)

24. Xanthine phosphoribosyltransferase (XPPT), EC 2.4.2.8
   5-Phospho-alpha-D-ribose 1-diphosphate + Xanthine => Diphosphate + Xanthosine 5'-phosphate  (cytosol)
   Genes: gpt

25. 5'-nucleotidase (XMP) (NTD10), EC 3.1.3.5
   H2O + Xanthosine 5'-phosphate => Phosphate + Xanthosine  (cytosol)
   Genes: WP_086509391.1

26. Xanthosine hydrolase (XTSNH), EC 3.2.2.1
   H2O + Xanthosine => D-Ribose + Xanthine  (cytosol)
   Genes: C4S71_RS01770

27. Guanine phosphoribosyltransferase (GUAPRT), EC 2.4.2.8
   Guanine + 5-Phospho-alpha-D-ribose 1-diphosphate => GMP + Diphosphate  (cytosol)
   Genes: gpt or C4S71_RS00380

28. Guanylate kinase (GMP:ATP) (GK1), EC 2.7.4.8
   ATP + GMP <=> ADP + GDP  (cytosol)
   Genes: gmk

29. 5'-nucleotidase (GMP) (NTD9), EC 3.1.3.5
   GMP + H2O => Guanosine + Phosphate  (cytosol)
   Genes: WP_086509391.1

30. Pyrimidine oxygenase (PYROX)
   H+ + Nicotinamide adenine dinucleotide - reduced + O2 + Uracil => Nicotinamide adenine dinucleotide + Ureidoacrylate peracid  (cytosol)

31. Peroxyureidoacrylate hydrolase (URACPAH), EC 3.5.1.110
   H2O + Ureidoacrylate peracid => Carbamate + H+ + Peroxyaminoacrylate  (cytosol)
   Genes: WP_086510872.1

32. Carbamate deaminase (CBMD), EC 4.2.1.104
   Carbamate + 2 H+ => CO2 + Ammonium  (cytosol)
   Genes: none (spontaneous)

33. Peroxyaminoacrylate reductase (POAACR)
   Nicotinamide adenine dinucleotide - reduced + Peroxyaminoacrylate => 3-Aminoacrylate + H2O + Nicotinamide adenine dinucleotide  (cytosol)
   Genes: C4S71_RS07745

34. 3-aminoacrylate hydrolase (3AMACHYD), EC 3.5.1.-
   3-Aminoacrylate + H+ + H2O => Malonate semialdehyde + Ammonium  (cytosol)
   Genes: WP_086509198.1

35. Malonic semialdehyde reductase (MSAR), EC 1.1.1.298
   H+ + Malonate semialdehyde + Nicotinamide adenine dinucleotide phosphate - reduced => 3-Hydroxypropanoate + Nicotinamide adenine dinucleotide phosphate  (cytosol)
   Genes: WP_086509478.1 or WP_086509711.1

36. Uracil phosphoribosyltransferase (UPPRT), EC 2.4.2.9
   5-Phospho-alpha-D-ribose 1-diphosphate + Uracil => Diphosphate + UMP  (cytosol)
   Genes: upp

37. 5'-nucleotidase (UMP) (NTD2), EC 3.1.3.5
   H2O + UMP => Phosphate + Uridine  (cytosol)
   Genes: WP_086509391.1

38. UMP kinase (UMPK), EC 2.7.4.4
   ATP + UMP <=> ADP + UDP  (cytosol)
   Genes: WP_086508930.1 or pyrH

39. Cytosine deaminase (CSND), EC 3.5.4.1
   Cytosine + H+ + H2O => Ammonium + Uracil  (cytosol)
   Genes: C4S71_RS14970 or tadA

40. Cytidylate kinase (CMP) (CYTK1), EC 2.7.4.25
   ATP + CMP <=> ADP + CDP  (cytosol)
   Genes: WP_086508930.1

41. Nucleoside-diphosphate kinase (ATP:CDP) (NDPK3), EC 2.7.4.6
   ATP + CDP <=> ADP + CTP  (cytosol)
   Genes: adk or ndk

42. Nucleoside triphosphate pyrophosphorylase (ctp) (NTPP4), EC 3.6.1.8
   CTP + H2O => CMP + H+ + Diphosphate  (cytosol)
   Genes: WP_086508387.1 or WP_086510268.1

43. Ribonucleoside triphosphate reductase  CTP (RNTR3), EC 1.17.4.2
   CTP + Reduced thioredoxin => DCTP + H2O + Oxidized thioredoxin  (cytosol)
   Genes: WP_086510568.1

44. DCTP deaminase (DCTPD), EC 3.5.4.13
   DCTP + H+ + H2O => DUTP + Ammonium  (cytosol)
   Genes: dcd

45. DUTP diphosphatase (DUTPDP), EC 3.6.1.23
   DUTP + H2O => DUMP + H+ + Diphosphate  (cytosol)
   Genes: WP_086509009.1

46. 5'-nucleotidase (dUMP) (NTD1), EC 3.1.3.89
   DUMP + H2O => Deoxyuridine + Phosphate  (cytosol)
   Genes: WP_086509391.1

47. Thymidylate synthase (TMDS), EC 2.1.1.45
   DUMP + 5,10-Methylenetetrahydrofolate => 7,8-Dihydrofolate + DTMP  (cytosol)
   Genes: WP_086509467.1 or WP_086511019.1

48. DTMP kinase (DTMPK), EC 2.7.4.9
   ATP + DTMP <=> ADP + DTDP  (cytosol)
   Genes: WP_086508361.1

49. Nucleoside-diphosphate kinase (ATP:dTDP) (NDPK4), EC 2.7.4.6
   ATP + DTDP <=> ADP + DTTP  (cytosol)
   Genes: adk or ndk

50. Nucleoside triphosphate pyrophosphorylase (dttp) (NTPP7), EC 3.6.1.19
   DTTP + H2O => DTMP + H+ + Diphosphate  (cytosol)
   Genes: WP_086510268.1

51. 5'-nucleotidase (dTMP) (NTD5), EC 3.1.3.89
   DTMP + H2O => Phosphate + Thymidine  (cytosol)
   Genes: WP_086509391.1

52. Nucleoside-diphosphate kinase (ATP:dUDP) (NDPK6), EC 2.7.4.6
   ATP + DUDP <=> ADP + DUTP  (cytosol)
   Genes: adk or ndk

53. Nucleoside-diphosphate kinase (ATP:dCDP) (NDPK7), EC 2.7.4.6
   ATP + DCDP <=> ADP + DCTP  (cytosol)
   Genes: adk or ndk

54. Nucleoside triphosphate pyrophosphorylase (dctp) (NTPP3), EC 3.6.1.65
   DCTP + H2O => DCMP + H+ + Diphosphate  (cytosol)
   Genes: WP_086508387.1 or WP_086510268.1

55. Cytidylate kinase (dCMP) (CYTK2), EC 2.7.4.25
   ATP + DCMP <=> ADP + DCDP  (cytosol)
   Genes: WP_086508930.1

56. 5'-nucleotidase (dCMP) (NTD3), EC 3.1.3.89
   DCMP + H2O => Deoxycytidine + Phosphate  (cytosol)
   Genes: WP_086509391.1

57. Deoxycytidine deaminase (DCYTD), EC 3.5.4.5
   Deoxycytidine + H+ + H2O => Deoxyuridine + Ammonium  (cytosol)
   Genes: cdd

58. Ribonucleoside-diphosphate reductase (CDP) (RNDR3), EC 1.17.4.1
   CDP + Reduced thioredoxin => DCDP + H2O + Oxidized thioredoxin  (cytosol)
   Genes: C4S71_RS12170 or trxA or (C4S71_RS10305 and C4S71_RS10300)

59. Diguanylate cyclase (DGUNC)
   2 GTP => 2 Diphosphate + Cyclic diguanosine monophosphate  (cytosol)
   Genes: WP_086508258.1 or WP_086508331.1 or WP_086508477.1 or WP_086508694.1 or C4S71_RS03765 or phoB or WP_086509592.1 or WP_086509655.1 or C4S71_RS03165 or WP_086509978.1 or WP_086509990.1 or WP_086510281.1 or WP_086510358.1 or WP_086510836.1 or C4S71_RS06780 or WP_086511580.1 or WP_086511693.1

60. GTP amine hydrolysis (spontaneous) (GTPHs)
   GTP + H+ + H2O => Ammonium + XTP  (cytosol)
   Genes: none (spontaneous)

61. Nucleoside triphosphate pyrophosphorylase (xtp) (NTPP11), EC 3.6.1.66
   H2O + XTP => H+ + Diphosphate + Xanthosine 5'-phosphate  (cytosol)
   Genes: WP_086510205.1

62. Linear diguanylate phosphodiesterase (LDGUNPD)
   H2O + 5-Phosphoguanylyl(3->5)guanosine => 2 GMP + H+  (cytosol)

63. Nucleoside-diphosphate kinase (ATP:GDP) (NDPK1), EC 2.7.4.6
   ATP + GDP <=> ADP + GTP  (cytosol)
   Genes: adk or ndk

64. Nucleoside-diphosphate kinase (ATP:UDP) (NDPK2), EC 2.7.4.6
   ATP + UDP <=> ADP + UTP  (cytosol)
   Genes: adk or ndk

65. Nucleoside triphosphate pyrophosphorylase (utp) (NTPP8), EC 3.6.1.8
   H2O + UTP => H+ + Diphosphate + UMP  (cytosol)
   Genes: WP_086510268.1

66. Ribonucleoside triphosphate reductase  UTP (RNTR4), EC 1.17.4.2
   Reduced thioredoxin + UTP => DUTP + H2O + Oxidized thioredoxin  (cytosol)
   Genes: WP_086510568.1

67. Nicotinate-nucleotide adenylyltransferase (NNATr), EC 2.7.7.18
   ATP + H+ + Nicotinate D-ribonucleotide <=> Deamino-NAD+ + Diphosphate  (cytosol)
   Genes: WP_086508757.1 or C4S71_RS01790

68. 5'-nucleotidase (CMP) (NTD4), EC 3.1.3.91
   CMP + H2O => Cytidine + Phosphate  (cytosol)
   Genes: WP_086509391.1

69. Cytidine deaminase (CYTD), EC 3.5.4.5
   Cytidine + H+ + H2O => Ammonium + Uridine  (cytosol)
   Genes: cdd

70. 5'-nucleotidase (AMP) (NTD7), EC 3.1.3.5
   AMP + H2O => Adenosine + Phosphate  (cytosol)
   Genes: WP_086509391.1

71. Adenosine deaminase (ADA), EC 3.5.4.4
   Adenosine + H+ + H2O => Inosine + Ammonium  (cytosol)
   Genes: WP_086511702.1

72. Adenosine kinase (ADNK1), EC 2.7.1.74
   Adenosine + ATP => ADP + AMP + H+  (cytosol)
   Genes: adk

73. Nucleoside triphosphate pyrophosphorylase (gtp) (NTPP2), EC 3.6.1.8
   GTP + H2O => GMP + H+ + Diphosphate  (cytosol)
   Genes: WP_086508387.1 or WP_086510268.1 or WP_086511290.1

74. Nucleoside triphosphate pyrophosphorylase (atp) (NTPP6), EC 3.6.1.8
   ATP + H2O => AMP + H+ + Diphosphate  (cytosol)
   Genes: WP_086510268.1

75. 3',5'-cyclic-nucleotide phosphodiesterase (PDE1), EC 3.1.4.53
   CAMP + H2O => AMP + H+  (cytosol)
   Genes: WP_086508144.1 or WP_086510745.1 or WP_086511922.1

76. Ribonucleoside-diphosphate reductase (ADP) (RNDR1), EC 1.17.4.1
   ADP + Reduced thioredoxin => DADP + H2O + Oxidized thioredoxin  (cytosol)
   Genes: C4S71_RS12170 or trxA or (C4S71_RS10305 and C4S71_RS10300)

77. Deoxyadenylate kinase (DADK), EC 2.7.4.3
   ATP + DAMP <=> ADP + DADP  (cytosol)
   Genes: adk or C4S71_RS07540

78. Nucleoside-diphosphate kinase (ATP:dADP) (NDPK8), EC 2.7.4.6
   ATP + DADP <=> ADP + DATP  (cytosol)
   Genes: adk or ndk

79. DATP amine hydrolysis (spontaneous) (DATPHs)
   DATP + H+ + H2O => DITP + Ammonium  (cytosol)
   Genes: none (spontaneous)

80. Nucleoside triphosphate pyrophosphorylase (ditp) (NTPP10), EC 3.6.1.66
   DITP + H2O => DIMP + H+ + Diphosphate  (cytosol)
   Genes: WP_086510205.1

81. 5'-nucleotidase (dIMP) (NTD12)
   DIMP + H2O => Deoxyinosine + Phosphate  (cytosol)
   Genes: WP_086509391.1

82. Nucleoside triphosphate pyrophosphorylase (datp) (NTPP5), EC 3.6.1.19
   DATP + H2O => DAMP + H+ + Diphosphate  (cytosol)
   Genes: WP_086510268.1

83. 5'-nucleotidase (dAMP) (NTD6), EC 3.1.3.89
   DAMP + H2O => Deoxyadenosine + Phosphate  (cytosol)
   Genes: WP_086509391.1

84. Deoxyadenosine deaminase (DADA), EC 3.5.4.4
   Deoxyadenosine + H+ + H2O => Deoxyinosine + Ammonium  (cytosol)
   Genes: WP_086511702.1

85. Ribonucleoside-diphosphate reductase (GDP) (RNDR2), EC 1.17.4.1
   GDP + Reduced thioredoxin => DGDP + H2O + Oxidized thioredoxin  (cytosol)
   Genes: C4S71_RS12170 or trxA or (C4S71_RS10305 and C4S71_RS10300)

86. Deoxyguanylate kinase (dGMP:ATP) (DGK1), EC 2.7.4.8
   ATP + DGMP <=> ADP + DGDP  (cytosol)
   Genes: gmk

87. Nucleoside-diphosphate kinase (ATP:dGDP) (NDPK5), EC 2.7.4.6
   ATP + DGDP <=> ADP + DGTP  (cytosol)
   Genes: adk or ndk

88. Nucleoside triphosphate pyrophosphorylase (dgtp) (NTPP1), EC 3.6.1.19
   DGTP + H2O => DGMP + H+ + Diphosphate  (cytosol)
   Genes: WP_086508387.1 or WP_086510268.1 or WP_086511290.1

89. 5'-nucleotidase (dGMP) (NTD8), EC 3.1.3.89
   DGMP + H2O => Deoxyguanosine + Phosphate  (cytosol)
   Genes: WP_086509391.1

90. Nucleoside triphosphate tripolyhydrolase (NTPTP1), EC 3.1.5.1
   DGTP + H2O => Deoxyguanosine + Inorganic triphosphate  (cytosol)
   Genes: C4S71_RS19555

91. Ribonucleoside-diphosphate reductase (UDP) (RNDR4), EC 1.17.4.1
   Reduced thioredoxin + UDP => DUDP + H2O + Oxidized thioredoxin  (cytosol)
   Genes: C4S71_RS12170 or trxA or (C4S71_RS10305 and C4S71_RS10300)

92. Ribonucleoside triphosphate reductase  ATP (RNTR1), EC 1.17.4.2
   ATP + Reduced thioredoxin => DATP + H2O + Oxidized thioredoxin  (cytosol)
   Genes: WP_086510568.1

93. Ribonucleoside triphosphate reductase  GTP (RNTR2), EC 1.17.4.2
   GTP + Reduced thioredoxin => DGTP + H2O + Oxidized thioredoxin  (cytosol)
   Genes: WP_086510568.1